Organism: Micromonospora krabiensis. Proteins placed by automatic annotation (unreviewed entries).

Member: anhydro-N-acetylmuramic acid kinase (EC 2.7.1.170). Genes: anmK (GA0070620_2678, A0A1C3N3L9)
  1,6-anhydro-N-acetyl-beta-muramate + ATP + H2O = N-acetyl-D-muramate 6-phosphate + ADP + H(+) [RHEA:24952]

Pathway: peptidoglycan recycling (cell wall biogenesis) in Micromonospora krabiensis.
